Mitochondrial fatty acid beta-oxidation in Lucilia cuprina

Class: Lipid metabolism. Proteins placed by automatic annotation (unreviewed entries).

Member: medium-chain acyl-CoA dehydrogenase (EC 1.3.8.7). Genes: FF38_06098 (A0A0L0CHL3)
  a medium-chain 2,3-saturated fatty acyl-CoA + oxidized [electron-transfer flavoprotein] + H(+) = a medium-chain (2E)-enoyl-CoA + reduced [electron-transfer flavoprotein] [RHEA:14477]
